Reactions with no subsystem in unclassified Veillonella (metagenomic species pangenome msp_1799) (part 1 of 2)
Subsystem of Gut microbiome atlas model msp_1799, a genome-scale metabolic model of unclassified Veillonella (metagenomic species pangenome msp_1799). It holds 374 reactions.

1. Triphosphate phosphohydrolase, EC 3.6.1.25, 3.6.1.1
   Phosphate + PPi -> H2O + Triphosphate  (cytosol)

2. ATP:polyphosphate phosphotransferase, EC 2.7.4.1
   ADP + H+ + Triphosphate -> ATP + PPi  (cytosol)

3. adenylate kinase (Inorganic triphosphate), EC 2.7.4.3
   AMP + H+ + Triphosphate <-> ADP + PPi  (cytosol)

4. Adenosine 3',5'-bisphosphate 3'(2')-phosphohydrolase, EC 3.1.3.7
   H2O + Adenosine 3-5-bisphosphate -> Phosphate + AMP + H+  (cytosol)

5. S-Adenosyl-L-homocysteine aminohydrolase, EC 3.5.4.28
   NH3 + S-Inosyl-L-homocysteine -> H2O + S-Adenosyl-homocysteine + H+  (cytosol)

6. S-Adenosyl-L-methionine:uroporphyrin-III C-methyltransferase, EC 2.1.1.107
   2 S-Adenosyl-L-methionine + 2 H+ + Uroporphyrin III <-> 2 S-Adenosyl-homocysteine + Sirohydrochlorin  (cytosol)

7. uroporphyrinogen methyltransferase, EC 2.1.1.107
   2 S-Adenosyl-L-methionine + UroporphyrinogenIII <-> 2 S-Adenosyl-homocysteine + 4 H+ + Sirohydrochlorin  (cytosol)

8. sirohydrochlorin ferrochelatase
   Fe2+ + Sirohydrochlorin <-> 2 H+ + Siroheme  (cytosol)

9. Biomass_Bacteria
   54.613 H2O + 59.98 ATP + 0.001787 NAD + 4.5e-05 NADH + 0.000335 NADPH + 0.000112 NADP + 0.000168 CoA + 0.01128 NH3 + 0.000223 FAD + 0.000223 Pyridoxal phosphate + 0.000223 S-Adenosyl-L-methionine + 0.000279 Acetyl-CoA + 0.2557 L-Glutamate + 0.000223 Heme + 0.003008 Mn2+ + 0.5953 Glycine + 0.003008 Zn2+ + 0.4991 L-Alanine + 0.2091 GTP + 0.3334 L-Lysine + 0.2342 L-Aspartate + 0.000223 GSH + 0.00376 Sulfate + 0.2874 L-Arginine + 0.1298 CTP + 0.2557 L-Glutamine + 0.2097 L-Serine + 0.000223 TPP + 0.003008 Cu2+ + 0.1493 L-Methionine + 0.1401 UTP + 0.004512 Ca2+ + 0.05523 L-Tryptophan + 0.18 L-Phenylalanine + 0.134 L-Tyrosine + 3.1e-05 Malonyl-CoA + 9.8e-05 Succinyl-CoA + 0.08899 L-Cysteine + 0.000223 Tetrahydrofolate + 0.004512 Cl- + 0.4378 L-Leucine + 0.02481 dATP + 0.03327 Putrescine + 0.0921 L-Histidine + 0.000223 5-10-Methylenetetrahydrofolate + 0.2148 L-Proline + 0.2342 L-Asparagine + 0.003008 Co2+ + 0.4119 L-Valine + 0.2465 L-Threonine + 0.000223 10-Formyltetrahydrofolate + 0.000223 Chorismate + 0.000223 Riboflavin + 0.02561 dGTP + 0.007519 Mg + 0.006744 Spermidine + 0.2823 L-Isoleucine + 0.000223 5-Methyltetrahydrofolate + 0.02561 dCTP + 0.02481 TTP + 0.000223 Siroheme + 5.5e-05 Bactoprenyl diphosphate + 0.006767 Fe2+ + 0.006767 fe3 + 0.001345 two linked disacharide tripeptide murein units (uncrosslinked, middle of chain) + 0.000605 two disacharide linked murein units, tripeptide crosslinked tetrapeptide (A2pm->D-ala) (middle of chain) + 0.005381 two linked disacharide tetrapeptide murein units (uncrosslinked, middle of chain) + 0.005448 two disacharide linked murein units, tetrapeptide corsslinked tetrapeptide (A2pm->D-ala) (middle of chain) + 0.000673 three disacharide linked murein units (tetrapeptide crosslinked tetrapeptide (A2pm->D-ala) & tetrapeptide corsslinked tetrapeptide (A2pm->D-ala)) (middle of chain) -> 59.81 ADP + 58.8062 Phosphate + 0.7498 PPi + 59.81 H+ + Biomass  (cytosol)

10. Acetamide amidohydrolase, EC 3.5.1.4
   H2O + Acetamide -> NH3 + Acetate  (cytosol)

11. O-Acetylhomoserine succinate-lyase (adding cysteine), EC 2.5.1.48
   Selenocysteine + O-Acetylhomoserine <-> Acetate + H+ + Selenocystathionine  (cytosol)

12. Selenocystathionine Lysteine-lyase (deaminating), EC 4.4.1.1
   H2O + Selenocystathionine <-> NH3 + 2-Oxobutyrate + Selenocysteine  (cytosol)

13. (S)-2-Aceto-2-hydroxybutanoate pyruvate-lyase (carboxylating), EC 2.2.1.6
   2-Oxobutyrate + 2-Hydroxyethyl-ThPP -> TPP + 2-Aceto-2-hydroxybutanoate  (cytosol)

14. 2-Acetolactate pyruvate-lyase (carboxylating), EC 2.2.1.6
   TPP + ALCTT <-> Pyruvate + 2-Hydroxyethyl-ThPP  (cytosol)

15. Cystathionine L-homocysteine-lyase (deaminating), EC 4.4.1.8
   H2O + Cystathionine <-> NH3 + Pyruvate + Homocysteine  (cytosol)

16. rxn05938, EC 1.2.7.1
   CoA + Pyruvate + Oxidizedferredoxin -> CO2 + Acetyl-CoA + H+ + Reducedferredoxin  (cytosol)

17. Acetyl-CoA:histone acetyltransferase, EC 2.3.1.48
   Acetyl-CoA + Histone-L-lysine -> CoA + Acetylhistone  (cytosol)

18. acetyl-CoA:phosphinothricin N-acetyltransferase, EC 2.3.1.183
   Acetyl-CoA + Phosphinothricin <-> CoA + N-Acetylphinothricin  (cytosol)

19. L-Glutamate:ferredoxin oxidoreductase (transaminating), EC 1.4.7.1
   2 L-Glutamate + Oxidizedferredoxin <-> 2-Oxoglutarate + L-Glutamine + 2 H+ + Reducedferredoxin  (cytosol)

20. 4-Hydroxy-L-glutamate:2-oxoglutarate aminotransferase, EC 2.6.1.23, 2.6.1.1
   2-Oxoglutarate + 4-Hydroxy-L-glutamate <-> L-Glutamate + 4-Hydroxy-2-oxoglutarate  (cytosol)

21. 10-Formyltetrahydrofolate:L-glutamate ligase (ADP-forming), EC 6.3.2.12, 6.3.2.17
   ATP + L-Glutamate + 10-Formyltetrahydrofolate -> ADP + Phosphate + H+ + 10-Formyl-THF-L-glutamate  (cytosol)

22. 10-Formyltetrahydrofolyl L-glutamate:L-glutamate gamma-ligase, EC 6.3.2.17
   ATP + L-Glutamate + 10-Formyl-THF-L-glutamate -> ADP + Phosphate + H+ + 10-Formyl-THF-polyglutamate  (cytosol)

23. Aromatic-amino-acid:2-oxoglutarate aminotransferase, EC 2.6.1.57
   L-Glutamate + Aromatic oxo acid -> 2-Oxoglutarate + 3 H+ + Aromatic amino acid  (cytosol)

24. 2-oxoglutarate synthase (rev), EC 1.2.7.3
   CO2 + H+ + Succinyl-CoA + Reducedferredoxin <-> CoA + 2-Oxoglutarate + Oxidizedferredoxin  (cytosol)

25. rxn11732, EC 1.1.1.95
   NADH + 2-Oxoglutarate + H+ -> NAD + 2-Hydroxyglutarate  (cytosol)

26. D-Lysine:2-oxoglutarate aminotransferase, EC 2.6.1.21
   2-Oxoglutarate + D-Lysine <-> L-Glutamate + 2-Oxo-6-aminocaproate  (cytosol)

27. Ferredoxin:NADP+ oxidoreductase, EC 1.18.1.2
   NADP + H+ + Reducedferredoxin <-> NADPH + Oxidizedferredoxin  (cytosol)

28. 2-oxobutanoate:ferredoxin 2-oxidoreductase (CoA-propionylating), EC 1.2.7.1, 1.2.7.2
   CoA + 2-Oxobutyrate + Oxidizedferredoxin <-> CO2 + H+ + Propionyl-CoA + Reducedferredoxin  (cytosol)

29. Hydrogen-sulfide:ferredoxin oxidoreductase, EC 1.8.7.1
   7 H+ + Sulfite + 3 Reducedferredoxin -> 3 H2O + H2S + 3 Oxidizedferredoxin  (cytosol)

30. Hydrogen-sulfide:ferredoxin oxidoreductase, EC 1.8.7.1
   3 H2O + Selenide + 6 Oxidizedferredoxin <-> 6 H+ + Selenite + 6 Reducedferredoxin  (cytosol)

31. Phosphoenolpyruvate:protein-L-histidine N-pros-phosphotransferase, EC 2.7.3.9
   Pyruvate + H+ + Protein N-pros-phosphohistidine -> Phosphoenolpyruvate + Protein histidine  (cytosol)

32. CTP:pyruvate O2-phosphotransferase, EC 2.7.1.40
   Phosphoenolpyruvate + CDP -> Pyruvate + CTP  (cytosol)

33. PDH2, EC 1.2.7.1
   CoA + Pyruvate + FMN + H+ -> CO2 + Acetyl-CoA + FMNH2  (cytosol)

34. TMDSf, EC 2.1.1.45
   5-10-Methylenetetrahydrofolate + dUMP + FMNH2 <-> FMN + Tetrahydrofolate + dTMP  (cytosol)

35. 5,6,7,8-Tetrahydrofolate:NAD+ oxidoreductase, EC 1.5.1.3
   NAD + Tetrahydrofolate -> NADH + 3 H+ + Folate  (cytosol)

36. 5,6,7,8-Tetrahydrofolate:NADP+ oxidoreductase, EC 1.5.1.3
   NADP + Tetrahydrofolate -> NADPH + 3 H+ + Folate  (cytosol)

37. rxn90004, EC 2.7.1.40
   Pyruvate + dCTP <-> Phosphoenolpyruvate + dCDP  (cytosol)

38. UTP:pyruvate O2-phosphotransferase, EC 2.7.1.40
   UDP + Phosphoenolpyruvate -> Pyruvate + UTP  (cytosol)

39. rxn90005, EC 2.7.1.40
   Pyruvate + TTP <-> Phosphoenolpyruvate + dTDP  (cytosol)

40. ITP:pyruvate O2-phosphotransferase, EC 2.7.1.40
   Phosphoenolpyruvate + IDP -> Pyruvate + ITP  (cytosol)

41. adentylate kinase (ITP), EC 2.7.4.3
   AMP + ITP <-> ADP + IDP  (cytosol)

42. UDP-N-acetylglucosamine diphosphorylase, EC 2.7.7.23
   UTP + N-Acetyl-D-glucosamine1-phosphate <-> PPi + UDP-N-acetyl-D-galactosamine  (cytosol)

43. mevalonate kinase (utp), EC 2.7.1.36
   UTP + Mevalonic acid -> UDP + 5-phosphomevalonate  (cytosol)

44. CDP-diacylglycerol synthetase (n-C12:0), EC 2.7.7.41
   CTP + 1,2-didodecanoyl-sn-glycerol 3-phosphate <-> PPi + CDP-1,2-didodecanoylglycerol  (cytosol)

45. Phosphatidylserine syntase (n-C12:0), EC 2.7.8.8
   L-Serine + CDP-1,2-didodecanoylglycerol -> CMP + H+ + phosphatidylserine didodecanoyl  (cytosol)

46. Phosphatidylserine decarboxylase (n-C12:0), EC 4.1.1.65
   2 H+ + phosphatidylserine didodecanoyl <-> CO2 + phosphatidylethanolamine didodecanoyl  (cytosol)

47. CDP-diacylglycerol synthetase (n-C14:0), EC 2.7.7.41
   CTP + 1,2-ditetradecanoyl-sn-glycerol 3-phosphate <-> PPi + CDP-1,2-ditetradecanoylglycerol  (cytosol)

48. Phosphatidylserine syntase (n-C14:0), EC 2.7.8.8
   L-Serine + CDP-1,2-ditetradecanoylglycerol -> CMP + H+ + phosphatidylserine ditetradecanoyl  (cytosol)

49. Phosphatidylserine decarboxylase (n-C14:0), EC 4.1.1.65
   2 H+ + phosphatidylserine ditetradecanoyl <-> CO2 + phosphatidylethanolamine ditetradecanoyl  (cytosol)

50. CDP-diacylglycerol synthetase (n-C14:1), EC 2.7.7.41
   CTP + 1,2-ditetradec-7-enoyl-sn-glycerol 3-phosphate <-> PPi + CDP-1,2-ditetradec-7-enoylglycerol  (cytosol)

51. Phosphatidylserine syntase (n-C14:1), EC 2.7.8.8
   L-Serine + CDP-1,2-ditetradec-7-enoylglycerol -> CMP + H+ + phosphatidylserine ditetradec-7-enoyl  (cytosol)

52. Phosphatidylserine decarboxylase (n-C14:1), EC 4.1.1.65
   2 H+ + phosphatidylserine ditetradec-7-enoyl <-> CO2 + phosphatidylethanolamine ditetradec-7-enoyl  (cytosol)

53. CDP-diacylglycerol synthetase (n-C16:0), EC 2.7.7.41
   CTP + 1,2-dihexadecanoyl-sn-glycerol 3-phosphate <-> PPi + CDP-1,2-dihexadecanoylglycerol  (cytosol)

54. Phosphatidylserine syntase (n-C16:0), EC 2.7.8.8
   L-Serine + CDP-1,2-dihexadecanoylglycerol -> CMP + H+ + phosphatidylserine dihexadecanoyl  (cytosol)

55. Phosphatidylserine decarboxylase (n-C16:0), EC 4.1.1.65
   2 H+ + phosphatidylserine dihexadecanoyl <-> CO2 + phosphatidylethanolamine dihexadecanoyl  (cytosol)

56. CDP-diacylglycerol synthetase (n-C16:1), EC 2.7.7.41
   CTP + 1,2-dihexadec-9-enoyl-sn-glycerol 3-phosphate <-> PPi + CDP-1,2-dihexadec-9-enoylglycerol  (cytosol)

57. Phosphatidylserine syntase (n-C16:1), EC 2.7.8.8
   L-Serine + CDP-1,2-dihexadec-9-enoylglycerol -> CMP + H+ + phosphatidylserine dihexadec-9-enoyl  (cytosol)

58. Phosphatidylserine decarboxylase (n-C16:1), EC 4.1.1.65
   2 H+ + phosphatidylserine dihexadec-9-enoyl <-> CO2 + phosphatidylethanolamine dihexadec-9enoyl  (cytosol)

59. cyclopropane fatty acid synthase (Phosphatidylethanolamine, n-C16:0), EC 2.1.1.79
   2 S-Adenosyl-L-methionine + phosphatidylethanolamine dihexadec-9enoyl -> 2 S-Adenosyl-homocysteine + 3 H+ + cyclopropane phosphatidylethanolamine dihexadec-9,10-cyclo-anoyl  (cytosol)

60. CDP-diacylglycerol synthetase (n-C18:0), EC 2.7.7.41
   CTP + 1,2-dioctadecanoyl-sn-glycerol 3-phosphate <-> PPi + CDP-1,2-dioctadecanoylglycerol  (cytosol)

61. Phosphatidylserine syntase (n-C18:0), EC 2.7.8.8
   L-Serine + CDP-1,2-dioctadecanoylglycerol -> CMP + H+ + phosphatidylserine dioctadecanoyl  (cytosol)

62. Phosphatidylserine decarboxylase (n-C18:0), EC 4.1.1.65
   2 H+ + phosphatidylserine dioctadecanoyl <-> CO2 + phosphatidylethanolamine dioctadecanoyl  (cytosol)

63. CDP-diacylglycerol synthetase (n-C18:1), EC 2.7.7.41
   CTP + 1,2-dioctadec-11-enoyl-sn-glycerol 3-phosphate <-> PPi + CDP-1,2-dioctadec-11-enoylglycerol  (cytosol)

64. Phosphatidylserine syntase (n-C18:1), EC 2.7.8.8
   L-Serine + CDP-1,2-dioctadec-11-enoylglycerol -> CMP + H+ + phosphatidylserine dioctadec-11-enoyl  (cytosol)

65. Phosphatidylserine decarboxylase (n-C18:1), EC 4.1.1.65
   2 H+ + phosphatidylserine dioctadec-11-enoyl <-> CO2 + phosphatidylethanolamine dioctadec-11-enoyl  (cytosol)

66. cyclopropane fatty acid synthase (Phosphatidylethanolamine, n-C18:0), EC 2.1.1.79
   2 S-Adenosyl-L-methionine + phosphatidylethanolamine dioctadec-11-enoyl -> 2 S-Adenosyl-homocysteine + 3 H+ + cyclopropane phosphatidylethanolamine dioctadec-11,12-cyclo-anoyl  (cytosol)

67. ribonucleoside-triphosphate reductase (CTP) (flavodoxin)
   CTP + flavodoxin (reduced) <-> H2O + dCTP + flavodoxin (oxidized)  (cytosol)

68. flavodoxin reductase (NADPH), EC 1.18.1.2
   NADPH + H+ + flavodoxin (oxidized) <-> NADP + flavodoxin (reduced)  (cytosol)

69. ribonucleoside-triphosphate reductase (ATP) (flavodoxin)
   ATP + flavodoxin (reduced) <-> H2O + dATP + flavodoxin (oxidized)  (cytosol)

70. rxn90003, EC 2.7.2.3
   H+ + dATP + 3-Phosphoglycerate <-> dADP + 1,3-Bisphospho-D-glycerate  (cytosol)

71. rxn90002, EC 2.7.2.3
   H+ + 3-Phosphoglycerate + dGTP <-> 1,3-Bisphospho-D-glycerate + dGDP  (cytosol)

72. phosphopantothenate-cysteine ligase, EC 6.3.2.5
   CTP + L-Cysteine + 4-phosphopantothenate -> Phosphate + H+ + CDP + (R)-4'-Phosphopantothenoyl-L-cysteine  (cytosol)

73. isoheptadecanoyl-phosphatidate cytidylyltransferase, EC 2.7.7.41
   CTP + 1,2-diisoheptadecanoyl-sn-glycerol 3-phosphate <-> PPi + CDP-1,2-diisoheptadecanoylglycerol  (cytosol)

74. isoheptadecanoyl-CDPdiacylglycerol-serine O-phosphatidyltransferase, EC 2.7.8.8
   L-Serine + CDP-1,2-diisoheptadecanoylglycerol -> CMP + H+ + Diisoheptadecanoylphosphatidylserine  (cytosol)

75. anteisoheptadecanoyl-phosphatidate cytidylyltransferase, EC 2.7.7.41
   CTP + 1,2-dianteisoheptadecanoyl-sn-glycerol 3-phosphate <-> PPi + CDP-1,2-dianteisoheptadecanoylglycerol  (cytosol)

76. anteisoheptadecanoyl-CDPdiacylglycerol-serine O-phosphatidyltransferase, EC 2.7.8.8
   L-Serine + CDP-1,2-dianteisoheptadecanoylglycerol -> CMP + H+ + Dianteisoheptadecanoylphosphatidylserine  (cytosol)

77. isotetradecanoyl-phosphatidate cytidylyltransferase, EC 2.7.7.41
   CTP + 1,2-diisotetradecanoyl-sn-glycerol 3-phosphate <-> PPi + CDP-1,2-diisotetradecanoylglycerol  (cytosol)

78. isotetradecanoyl-CDPdiacylglycerol-serine O-phosphatidyltransferase, EC 2.7.8.8
   L-Serine + CDP-1,2-diisotetradecanoylglycerol -> CMP + H+ + Diisotetradecanoylphosphatidylserine  (cytosol)

79. isopentadecanoyl-phosphatidate cytidylyltransferase, EC 2.7.7.41
   CTP + 1,2-diisopentadecanoyl-sn-glycerol 3-phosphate <-> PPi + CDP-1,2-diisopentadecanoylglycerol  (cytosol)

80. isopentadecanoyl-CDPdiacylglycerol-serine O-phosphatidyltransferase, EC 2.7.8.8
   L-Serine + CDP-1,2-diisopentadecanoylglycerol -> CMP + H+ + Diisopentadecanoylphosphatidylserine  (cytosol)

81. anteisopentadecanoyl-phosphatidate cytidylyltransferase, EC 2.7.7.41
   CTP + 1,2-dianteisopentadecanoyl-sn-glycerol 3-phosphate <-> PPi + CDP-1,2-dianteisopentadecanoylglycerol  (cytosol)

82. anteisopentadecanoyl-CDPdiacylglycerol-serine O-phosphatidyltransferase, EC 2.7.8.8
   L-Serine + CDP-1,2-dianteisopentadecanoylglycerol -> CMP + H+ + Dianteisopentadecanoylphosphatidylserine  (cytosol)

83. isohexadecanoyl-phosphatidate cytidylyltransferase, EC 2.7.7.41
   CTP + 1,2-diisohexadecanoyl-sn-glycerol 3-phosphate <-> PPi + CDP-1,2-diisohexadecanoylglycerol  (cytosol)

84. isohexadecanoyl-CDPdiacylglycerol-serine O-phosphatidyltransferase, EC 2.7.8.8
   L-Serine + CDP-1,2-diisohexadecanoylglycerol -> CMP + H+ + Diisohexadecanoylphosphatidylserine  (cytosol)

85. D-xylulose-5-phosphate:thiamin diphosphate, EC 2.2.1.1, 2.2.1.3
   TPP + D-Xylulose5-phosphate <-> Glyceraldehyde3-phosphate + 2-(1,2-Dihydroxyethyl)-TPP  (cytosol)

86. D-Sedoheptulose-7-phosphate:thiamin diphosphate, EC 2.2.1.1
   TPP + Sedoheptulose7-phosphate <-> ribose-5-phosphate + 2-(1,2-Dihydroxyethyl)-TPP  (cytosol)

87. ATP:D-fructose 6-phosphotransferase, EC 2.7.1.1, 2.7.1.4
   ATP + D-Fructose -> ADP + D-fructose-6-phosphate  (cytosol)

88. D-Glucose-6-phosphate ketol-isomerase, EC 5.3.1.9
   D-glucose-6-phosphate <-> D-fructose-6-phosphate  (cytosol)

89. Glycerone phosphate phosphohydrolase (alkaline optimum), EC 3.1.3.1
   H2O + Glycerone-phosphate -> Phosphate + H+ + Glycerone  (cytosol)

90. Dethiobiotin:sulfur sulfurtransferase, EC 2.8.1.6
   2 S + Dethiobiotin -> BIOT + H2S  (cytosol)

91. Biotin:apo-[acetyl-CoA:carbondioxide ligase (ADP-forming)] ligase, EC 6.3.4.15
   ATP + H+ + BIOT + Apo-[acetyl-CoA carboxylase] -> PPi + AMP + Holo-[acetyl-CoA carboxylase]  (cytosol)

92. 5-Methyltetrahyfrofolate:(acceptor) oxidoreductase, EC 1.5.1.20, 1.7.99.5
   5-10-Methylenetetrahydrofolate + FADH2 <-> FAD + 5-Methyltetrahydrofolate  (cytosol)

93. S-(5-deoxy-D-ribos-5-yl)-L-homocysteine homocysteine-lyase, EC 4.4.1.21
   H2O + S-Ribosylhomocysteine -> D-Ribose + Homocysteine  (cytosol)

94. Lactose 6-phosphate galactohydrolase, EC 3.2.1.23
   H2O + Lactose-6-phosphate -> Phosphate + H+ + LACT  (cytosol)

95. Lactose galactohydrolase, EC 3.2.1.108, 3.2.1.23
   H2O + LACT -> D-Glucose + Galactose  (cytosol)

96. beta-glucosidase (methyl-alpha-D-glucoside), EC 3.2.1.21
   H2O + alpha-Methyl-D-glucoside <-> D-Glucose + Methanol  (cytosol)

97. beta-glucosidase, EC 3.2.1.21
   H2O + beta-Methylglucoside <-> D-Glucose + Methanol  (cytosol)

98. Protein-L-glutamate-O4-methyl-ester acylhydrolase, EC 3.1.1.61
   H2O + Protein glutamate methyl ester <-> H+ + Methanol + Protein glutamate  (cytosol)

99. S-Adenosyl-L-methionine:protein-L-glutamate O-methyltransferase, EC 2.1.1.80
   S-Adenosyl-L-methionine + Protein glutamate -> S-Adenosyl-homocysteine + Protein glutamate methyl ester  (cytosol)

100. Dihydrolipoamide:NAD+ oxidoreductase, EC 1.8.1.4
   NAD + Dihydrolipoamide <-> NADH + H+ + Lipoamide  (cytosol)

101. glycine-cleavage complex (lipoamide), mitochondrial, EC 1.4.4.2
   Glycine + H+ + Lipoamide <-> CO2 + S-aminomethyldihydrolipoamide  (cytosol)

102. Pyridoxal:oxygen 4-oxidoreductase, EC 1.2.3.1, 1.2.3.8
   H2O + O2 + Pyridoxal -> 2 H+ + O2- + 4-Pyridoxate  (cytosol)

103. rubredoxin:superoxide oxidoreductase, EC 1.15.1.2
   2 H+ + O2- + Reduced rubredoxin <-> H2O2 + Oxidized rubredoxin  (cytosol)

104. N-Acyl-O-acetylneuraminate O-acetylesterase, EC 3.1.1.53
   H2O + N-Acetyl-O-acetylneuraminate -> Acetate + H+ + Neu5Ac  (cytosol)

105. 3-Hydroxy-2-methylpropanoate:NAD+ oxidoreductase, EC 1.1.1.31, 1.1.1.35
   NADH + H+ + 3-Oxo-2-methylpropanoate -> NAD + 3-Hydroxyisobutyrate  (cytosol)

106. Pyrimidine-5'-nucleotide phosphoribo(deoxyribo)hydrolase, EC 3.2.2.10
   H2O + Pyrimidine 5'-nucleotide -> 3 H+ + ribose-5-phosphate + Pyrimidine  (cytosol)

107. L-Arabinono-1,5-lactone lactonohydrolase, EC 3.1.1.17
   H2O + L-Arabinono-1,5-lactone -> H+ + L-Arabinonate  (cytosol)

108. 2-Acyl-sn-glycero-3-phosphocholine acylhydrolase, EC 3.1.1.5
   H2O + 3-Lysolecithin -> Carboxylic acid + H+ + Glycerophosphocholine  (cytosol)

109. (R)-10-Hydroxystearate 10-hydro-lyase, EC 4.2.1.53
   H2O + Oleate -> (R)-10-Hydroxystearate  (cytosol)

110. 2-Propyn-1-al:NAD+ oxidoreductase, EC 1.2.1.3
   H2O + NAD + 2-Propyn-1-al -> NADH + 2 H+ + Propynoate  (cytosol)

111. 2-Acetolactate methylmutase, EC 5.4.99.3, 1.1.1.86
   2-Oxo-3-hydroxyisovalerate -> ALCTT  (cytosol)

112. 3'-Ribonucleotide phosphohydrolase, EC 3.1.3.6
   H2O + 3'-Ribonucleotide -> Phosphate + H+ + Ribonucleoside  (cytosol)

113. Nucleoside-2',3'-cyclic-phosphate 3'-nucleotidohydrolase, EC 3.1.4.16
   H2O + 2',3'-Cyclic nucleotide -> Nucleoside 3'-phosphate  (cytosol)

114. Galactosylglycerol galactohydrolase, EC 3.2.1.23
   H2O + Galactosylglycerol -> Glycerol + Galactose  (cytosol)

115. (S,S)-Butane-2,3-diol:NAD+ oxidoreductase, EC 1.1.1.76
   NAD + (S,S)-2,3-Butanediol <-> NADH + H+ + (S)-Acetoin  (cytosol)

116. (S)-Methylmalonate semialdehyde:oxygen oxidoreductase, EC 1.2.3.1
   H2O + O2 + 3-Oxo-2-methylpropanoate -> 2 H+ + O2- + Methylmalonate  (cytosol)

117. N-Acetylmuramoyl-Ala amidohydrolase, EC 3.5.1.28
   H2O + N-Acetylmuramoyl-Ala <-> L-Alanine + N-Acetyl-D-muramoate  (cytosol)

118. N-Acetylmuramoyl-Ala amidohydrolase, EC 3.5.1.28
   H2O + N-Acetylmuramoyl-Ala <-> L-Alanine + N-Acetylmuramate  (cytosol)

119. O-Succinylbenzoyl-CoA 1,4-dihydroxy-2-naphthoate-lyase, EC 4.1.3.36
   Succinylbenzoyl-CoA -> CoA + 1-4-Dihydroxy-2-naphthoate  (cytosol)

120. Trihexosylceramide N-acetylhexosaminohydrolase, EC 3.2.1.52
   H2O + Globoside -> N-Acetyl-D-chondrosamine + Trihexosylceramide  (cytosol)

121. 3-Phospho-D-erythronate hydro-lyase, EC 4.2.1.11
   3-Phospho-D-erythronate <-> H2O + Phosphoenol-4-deoxy-3-tetrulosonate  (cytosol)

122. (S)-4-Amino-5-oxopentanoate:NADP+ 5-oxidoreductase, EC 1.2.1.41
   NADP + Phosphate + L-Glutamate1-semialdehyde <-> NADPH + L-Glutamyl 1-phosphate  (cytosol)

123. Glycoprotein-N-acetyl-D-glucosaminyl-phospho-D-mannose, EC 3.1.4.45
   H2O + Glycoprotein N-acetyl-D-glucosaminyl-phospho-D-mannose -> N-Acetyl-D-glucosamine + Glycoprotein phospho-D-mannose  (cytosol)

124. 1-(1-Alkenyl)-sn-glycero-3-phosphocholine acylhydrolase, EC 3.1.1.5
   H2O + 1-Alkenylglycerophosphocholine -> H+ + Glycerophosphocholine + Alkenate  (cytosol)

125. ATP:L-methione S-adenosyltransferase, EC 2.5.1.6
   H2O + ATP + Selenomethionine <-> Phosphate + PPi + Se-Adenosylselenomethionine  (cytosol)

126. rxn03282, EC 1.1.1.1
   NAD + 5beta-Cholestane-3alpha,7alpha,26-triol <-> NADH + H+ + 3alpha,7alpha-Dihydroxy-5beta-cholestan-26-al  (cytosol)

127. 3alpha,7alpha-Dihydroxy-5beta-cholestan-26-al:NAD+ oxidoreductase, EC 1.2.1.3
   H2O + NAD + 3alpha,7alpha-Dihydroxy-5beta-cholestan-26-al -> NADH + 2 H+ + 3alpha,7alpha-Dihydroxy-5beta-cholestanate  (cytosol)

128. 5-Hydroxyindoleacetaldehyde:oxygen oxidoreductase, EC 1.2.3.1
   H2O + 5-Hydroxyindoleacetaldehyde -> 3 H+ + 5-Hydroxyindoleacetate  (cytosol)

129. Bilirubin beta-diglucuronide glucuronosohydrolase, EC 3.2.1.31
   2 H2O + 4 H+ + Bilirubin-bisglucuronoside -> 2 Glucuronate + D-Urobilinogen  (cytosol)

130. Bilirubin beta-diglucuronide glucuronosohydrolase, EC 1.-.-.-, 3.2.1.31
   2 H2O + 6 H+ + Bilirubin-bisglucuronoside + Donor <-> 2 Glucuronate + D-Urobilinogen + Oxidized donor  (cytosol)

131. Undecaprenyl-diphospho-N-acetylmuramoyl-(N-acetylglucosamine)-, EC 6.3.1.2
   ATP + NH3 + Undecaprenyl-diphospho-N-acetylmuramoyl--N-acetylglucosamine-L-ala-D-glu-meso-2-6-diaminopimeloyl-D-ala-D-ala -> ADP + Phosphate + H+ + Undecaprenyl-diphospho-N-acetylmuramoyl-(N-acetylglucosamine)-L-alanyl-D-glutaminyl-meso-2,6-diaminopimeloyl-D-alanyl-D-alanine  (cytosol)

132. Gal-beta1->3GalNAc-beta1->4Gal-beta1->4Glc-beta1->1'Cer, EC 3.2.1.23
   H2O + GA1 -> Galactose + GA2  (cytosol)

133. beta-D-Galactosyl-1,4-beta-D-glucosylceramide, EC 3.2.1.52
   H2O + GA2 -> N-Acetyl-D-chondrosamine + LacCer  (cytosol)

134. Acylneuraminyl hydrolase, EC 3.2.1.18
   H2O + GQ1 -> Neu5Ac + GT1b  (cytosol)

135. rxn03467, EC 3.2.1.18
   H2O + GT1b -> Neu5Ac + GD1b  (cytosol)

136. Mercaptoethanol:cyanide sulfurtransferase, EC 2.8.1.2
   HCN + Thioglycol <-> H+ + Ethanol + Thiocyanate  (cytosol)

137. rxn03548, EC 1.1.1.1
   trans-3-Chloro-2-propene-1-ol -> 2 H+ + 3-Chloroallyl aldehyde  (cytosol)

138. ADPglucose:sn-glycerol-3-phosphate 2-beta-D-glucosyltransferase, EC 1.2.1.3
   H2O + 3-Chloroallyl aldehyde -> 3 H+ + cis-3-Chloroacrylic acid  (cytosol)

139. rxn03549, EC 1.1.1.1
   cis-3-Chloro-2-propene-1-ol -> 2 H+ + 3-Chloroallyl aldehyde  (cytosol)

140. trans-hexaprenyltranstransferase, EC 2.5.1.30
   Isopentenyldiphosphate + all-trans-Hexaprenyl diphosphate -> PPi + all-trans-Heptaprenyl diphosphate  (cytosol)

141. UDPMurAc(oyl-L-Ala-D-gamma-Glu-L-Lys-D-Ala-D-Ala):undecaprenyl-, EC 2.7.8.13
   Undecaprenylphosphate + UDP-N-acetylmuramoyl-L-alanyl-D-glutamyl-L-lysyl-D-alanyl-D-alanine <-> UMP + N-acetylmuramoyl-L-alanyl-D-glutamyl-L-lysyl-D-alanyl-D-alanine-diphosphoundecaprenol  (cytosol)

142. UDP-N-acetylglucosamine-N-acetylmuramyl-(pentapeptide)pyrophosphoryl-undecaprenol N-acetylglucosamine transferase, EC 2.4.1.227
   UDP-N-acetylglucosamine + N-acetylmuramoyl-L-alanyl-D-glutamyl-L-lysyl-D-alanyl-D-alanine-diphosphoundecaprenol <-> UDP + Undecaprenyl-diphospho-N-acetylmuramoyl-(N-acetylglucosamine)-L-alanyl-D-glutamyl-L-lysyl-D-alanyl-D-alanine  (cytosol)

143. Undecaprenyl-diphospho-N-acetylmuramoyl-(N-acetylglucosamine)-, EC 6.3.1.2
   ATP + NH3 + Undecaprenyl-diphospho-N-acetylmuramoyl-(N-acetylglucosamine)-L-alanyl-D-glutamyl-L-lysyl-D-alanyl-D-alanine -> ADP + Phosphate + H+ + Undecaprenyl-diphospho-N-acetylmuramoyl-(N-acetylglucosamine)-L-alanyl-D-glutaminyl-L-lysyl-D-alanyl-D-alanine  (cytosol)

144. (R)-2-Hydroxyacid:NADP+ oxidoreductase, EC 1.1.1.272
   NADP + (S)-3-Sulfolactate <-> NADPH + H+ + 3-Sulfopyruvate  (cytosol)

145. L-serine:NADP+ 3-oxidoreductase, EC 1.1.1.276
   NADPH + H+ + 2-Aminomalonate semialdehyde -> NADP + L-Serine  (cytosol)

146. 2,3-Dihydroxybenzoate:L-serine ligase, EC 6.3.2.14
   ATP + L-Serine + 2,3-Dihydroxybenzoate -> ADP + Phosphate + H+ + 2,3-Dihydroxy-N-benzoyl-L-serine  (cytosol)

147. 2,3-Dihydroxybenzoate:L-serine ligase, EC 6.3.2.14
   ATP + L-Serine + 2,3-Dihydroxybenzoate -> PPi + AMP + 2,3-Dihydroxy-N-benzoyl-L-serine  (cytosol)

148. Phosphatidylserine syntase (Ecoli), EC 2.7.8.8
   L-Serine + CDP-diacylglycerol -> CMP + phosphatidylserine (Ecoli)  (cytosol)

149. Phosphatidylserine decarboxylase (Ecoli), EC 4.1.1.65
   H+ + phosphatidylserine (Ecoli) -> CO2 + Phosphatidylethanolamine (Ecoli)  (cytosol)

150. di-trans,poly-cis-decaprenyl-diphosphate:isopentenyl-diphosphate, EC 2.5.1.31
   Isopentenyldiphosphate + all trans Decaprenyl diphosphate -> PPi + Bactoprenyl diphosphate  (cytosol)

151. murein polymerizing transglycosylase 2 (three linked units)
   Undecaprenyl-diphospho-N-acetylmuramoyl--N-acetylglucosamine-L-ala-D-glu-meso-2-6-diaminopimeloyl-D-ala-D-ala + two linked disacharide pentapeptide murein units (uncrosslinked, middle of chain) <-> Bactoprenyl diphosphate + three linked disacharide pentapeptide murein units (uncrosslinked, middle of chain)  (cytosol)

152. murein crosslinking transpeptidase 1A:(A2pm->D-ala) (periplasm)
   three linked disacharide pentapeptide murein units (uncrosslinked, middle of chain) <-> 2 D-Alanine + three disacharide linked murein units (pentapeptide crosslinked tetrapeptide (A2pm->D-ala) tetrapeptide corsslinked tetrapeptide (A2pm->D-ala)) (middle of chain)  (cytosol)

153. murein D,D-carboxypeptidase (murein5px4p) (periplasm), EC 3.4.16.4
   H2O + two disacharide linked murein units, pentapeptide crosslinked tetrapeptide (A2pm->D-ala) (middle of chain) <-> D-Alanine + two disacharide linked murein units, tetrapeptide corsslinked tetrapeptide (A2pm->D-ala) (middle of chain)  (cytosol)

154. murein D,D-carboxypeptidase (murein5px4px4p) (periplasm), EC 3.4.16.4
   H2O + three disacharide linked murein units (pentapeptide crosslinked tetrapeptide (A2pm->D-ala) tetrapeptide corsslinked tetrapeptide (A2pm->D-ala)) (middle of chain) <-> D-Alanine + three disacharide linked murein units (tetrapeptide crosslinked tetrapeptide (A2pm->D-ala) & tetrapeptide corsslinked tetrapeptide (A2pm->D-ala)) (middle of chain)  (cytosol)

155. murein D,D-carboxypeptidase (murein5p5p) (periplasm), EC 3.4.16.4
   H2O + two linked disacharide pentapeptide murein units (uncrosslinked, middle of chain) <-> D-Alanine + two linked disacharide pentapeptide and tetrapeptide murein units (uncrosslinked, middle of chain)  (cytosol)

156. murein D,D-carboxypeptidase (murein5p4p) (periplasm), EC 3.4.16.4
   H2O + two linked disacharide pentapeptide and tetrapeptide murein units (uncrosslinked, middle of chain) <-> D-Alanine + two linked disacharide tetrapeptide murein units (uncrosslinked, middle of chain)  (cytosol)

157. murein D,D-carboxypeptidase (murein5p3p) (periplasm), EC 3.4.16.4
   H2O + two linked disacharide pentapeptide and tripeptide murein units (uncrosslinked, middle of chain) <-> D-Alanine + two linked disacharide tetrapeptide and tripeptide murein units (uncrosslinked, middle of chain)  (cytosol)

158. murein L,D-carboxypeptidase (murein4p4p) (periplasm), EC 3.4.17.13
   H2O + two linked disacharide tetrapeptide murein units (uncrosslinked, middle of chain) <-> D-Alanine + two linked disacharide tetrapeptide and tripeptide murein units (uncrosslinked, middle of chain)  (cytosol)

159. murein L,D-carboxypeptidase (murein4p3p) (periplasm), EC 3.4.17.13
   H2O + two linked disacharide tetrapeptide and tripeptide murein units (uncrosslinked, middle of chain) <-> D-Alanine + two linked disacharide tripeptide murein units (uncrosslinked, middle of chain)  (cytosol)

160. murein D,D-endopeptidase (murein5px4p) (periplasm)
   H2O + two disacharide linked murein units, pentapeptide crosslinked tetrapeptide (A2pm->D-ala) (middle of chain) <-> two linked disacharide pentapeptide and tetrapeptide murein units (uncrosslinked, middle of chain)  (cytosol)

161. 5'-ribonucleotide phosphohydrolase, EC 3.1.3.5
   H2O + 5'-Ribonucleotide -> Phosphate + H+ + Ribonucleoside  (cytosol)

162. Chloride:hydrogen-peroxide oxidoreductase, EC 1.11.1.10
   H2O2 + 2 Cl- + 2 RH <-> 2 H2O + 2 RCl  (cytosol)

163. Ferrocytochrome c2:oxygen oxidoreductase, EC 1.7.2.1
   O2 + 4 Ferrocytochrome c2 -> 2 H2O + 4 Ferricytochrome c2  (cytosol)

164. Acyl-CoA hydrolase, EC 3.1.2.18, 3.1.2.19, 3.1.2.20
   H2O + Acyl-CoA -> CoA + Carboxylic acid + H+  (cytosol)

165. Aldehyde:NAD+ oxidoreductase, EC 1.2.1.3
   H2O + NAD + RCHO -> NADH + Carboxylic acid + 2 H+  (cytosol)

166. 3-Acylpyruvate acylhydrolase, EC 3.7.1.5
   H2O + 3-Acylpyruvate -> Pyruvate + Carboxylic acid + H+  (cytosol)

167. Secondary_alcohol:NAD+ oxidoreductase, EC 1.1.1.1
   NADH + H+ + Ketone -> NAD + Secondary alcohol  (cytosol)

168. Orthophosphoric-monoester phosphohydrolase (alkaline optimum), EC 3.1.3.1, 3.1.3.2
   H2O + Phosphate monoester -> Phosphate + Alcohol + H+  (cytosol)

169. thiol-containing-reductant:hydroperoxide oxidoreductase, EC 1.11.1.15
   H2O + Alcohol + R-S-S-R -> 2 RSH + ROOH  (cytosol)

170. thiol-containing-reductant:hydroperoxide oxidoreductase, EC 1.11.1.15
   2 RSH + ROOH <-> H2O + ROH + R-S-S-R  (cytosol)

171. Aldehyde:oxygen oxidoreductase, EC 1.2.3.1
   H2O + O2 + RCHO -> H2O2 + Carboxylic acid + H+  (cytosol)

172. Dethiobiotin:sulfur sulfurtransferase, EC 2.8.1.6
   2 S-Adenosyl-L-methionine + S + Dethiobiotin -> 2 L-Methionine + BIOT + 2 5'-Deoxyadenosine  (cytosol)

173. Formate acetyltransferase-glycine, EC 1.97.1.4
   S-Adenosyl-L-methionine + Dihydroflavodoxin + [Formate C-acetyltransferase]-glycine <-> L-Methionine + 5'-Deoxyadenosine + Flavodoxin semiquinone + [Formate C-acetyltransferase]-glycin-2-yl radical  (cytosol)

174. L-methionine:thioredoxin-disulfide S-oxidoreductase, EC 1.8.4.11, 1.8.4.13
   H2O + L-Methionine + trdox <-> trdrd + L-Methionine (S)-S-oxide  (cytosol)

175. cysteine synthase (Thiosulfate), EC 4.2.99.8, 2.5.1.47, 2.5.1.49
   H2S2O3 + O-Acetyl-L-serine + trdrd -> Acetate + Sulfite + L-Cysteine + trdox  (cytosol)

176. O-Succinyl-L-homoserine succinate-lyase (adding cysteine), EC 2.5.1.48, 4.2.99.9
   Succinate + Cystathionine <-> L-Cysteine + O-Succinyl-L-homoserine  (cytosol)

177. thiazole phosphate synthesis (xylulose 5-phosphate), yeast-specific
   Glycine + H+ + L-Cysteine + D-Xylulose5-phosphate + O-Acetyl-L-homoserine -> 3 H2O + CO2 + NH3 + Pyruvate + Acetate + GABA + 4-Methyl-5--2-phosphoethyl-thiazole  (cytosol)

178. peptide-L-methionine:thioredoxin-disulfide S-oxidoreductase, EC 1.8.4.11
   H2O + trdox + Peptide-L-methionine <-> trdrd + Peptide-L-methionine (S)-S-oxide  (cytosol)

179. 2'-Deoxyribonucleoside diphosphate:oxidized-thioredoxin, EC 1.17.4.1
   trdrd + Ribonucleoside diphosphate -> H2O + 2'-Deoxyribonucleoside diphosphate + trdox  (cytosol)

180. peptide-methionine:thioredoxin-disulfide S-oxidoreductase, EC 1.8.4.12
   H2O + trdox + Peptide-L-methionine <-> trdrd + Peptide-L-methionine (R)-S-oxide  (cytosol)

181. 2'-Deoxyribonucleoside triphosphate:oxydized-thioredoxin, EC 1.17.4.2
   Ribonucleoside triphosphate + trdrd -> H2O + 2'-Deoxyribonucleoside triphosphate + trdox  (cytosol)

182. 2-Lysophosphatidylcholine acylhydrolase, EC 3.1.1.5
   2 H2O + Lecithin -> 2 Carboxylic acid + 2 H+ + Glycerophosphocholine  (cytosol)

183. acyl-[acyl-carrier-protein]:NAD+ oxidoreductase, EC 1.3.1.9
   NADH + H+ + trans-2,3-Dehydroacyl-[acyl-carrier protein] -> NAD + Acyl-[acyl-carrier protein]  (cytosol)

184. Acyl-[acyl-carrier protein]:NADP+ oxidoreductase (A-specific), EC 1.3.1.10, 1.3.1.39
   NADPH + H+ + trans-2,3-Dehydroacyl-[acyl-carrier protein] -> NADP + Acyl-[acyl-carrier protein]  (cytosol)

185. NADH:ubiquinone oxidoreductase, EC 1.6.5.3
   NADH + H+ + Q -> NAD + QH2  (cytosol)

186. Protein-tyrosine-phosphate phosphohydrolase, EC 3.1.3.48
   H2O + Protein tyrosine phosphate -> Phosphate + H+ + Protein tyrosine  (cytosol)

187. ATP:protein-L-histidine N(pi)-phosphotransferase, EC 2.7.13.1
   ADP + H+ + Protein N-pros-phosphohistidine -> ATP + Protein histidine  (cytosol)

188. rxn06285, EC 2.1.1.72
   S-Adenosyl-L-methionine + DNA adenine -> S-Adenosyl-homocysteine + H+ + DNA 6-methylaminopurine  (cytosol)

189. tRNA-uridine uracilmutase, EC 5.4.99.12
   tRNA uridine -> tRNA pseudouridine  (cytosol)

190. alpha-L-fucoside fucohydrolase, EC 3.2.1.51
   H2O + alpha-L-Fucoside -> Alcohol + L-Fucose  (cytosol)

191. (3R)-3-Hydroxyacyl-CoA hydro-lyase, EC 4.2.1.17
   (R)-3-Hydroxyacyl-CoA <-> H2O + cis-2,3-Dehydroacyl-CoA  (cytosol)